# Cell cycle organisation > organelle division > plastid division > FtsZ ring placement > assembly factor (MinE)

Organism: Zostera marina
Source: MapMan bin assignment (PLAZA 5.0)

Genes assigned to this bin (1):
- Zosma03g05830

Identifier: 13.6.1.2.3
Parent bin: Cell cycle organisation > organelle division > plastid division > FtsZ ring placement
